# RNA processing > RNA modification > mRNA polyadenylation > Cleavage and Polyadenylation Specificity Factor (CPSF) complex > component CPSF30/Yth1

Organism: Marchantia polymorpha
Source: MapMan bin assignment (MapMan store resource 538)

Genes assigned to this bin (1):
- mapoly0056s0030

Identifier: 16.2.2.2.5
Parent bin: RNA processing > RNA modification > mRNA polyadenylation > Cleavage and Polyadenylation Specificity Factor (CPSF) complex
